Target: Anxa10
Organism: Mus musculus (translated from human by orthology)
Identifier: Q9QZ10
Protein name: Annexin A10

Regulation collected from pathway and interaction resources:
Ar (Androgen receptor) regulates transcription of Anxa10 [HTRIdb; PMID 20610535]
Binding partners, no direction known: Edc3 [HuRI, IntAct; PMID 21516116, 25416956, 29892012, 31515488, 32296183]